# Protein export - Desulfofundulus kuznetsovii
KEGG pathway dku03060
Organism: Desulfofundulus kuznetsovii (Prokaryotes > Bacteria > Clostridia > Desulfofundulus)
Derived from the reference map by orthology, which does not show that the pathway is active here.
Class: Genetic Information Processing > Folding, sorting and degradation

## Genes
Desku_3037: preprotein translocase, SecY subunit [K03076]
Desku_3071: preprotein translocase, SecE subunit [K03073]
Desku_3290: preprotein translocase, SecG subunit [K03075]
Desku_0675: protein-export membrane protein SecD [K03072]
Desku_0676: protein-export membrane protein SecF [K03074]
Desku_0673: preprotein translocase, YajC subunit [K03210]
Desku_3569: membrane protein insertase, YidC/Oxa1 family [K03217]
Desku_3334: Protein translocase subunit secA [K03070; EC 7.4.2.8]
Desku_2146: signal recognition particle protein [K03106; EC 3.6.5.4]
ffs (Desku_R0010): SRP RNA; RNA component of signal recognition particle [K01983]
Desku_2290: signal recognition particle-docking protein FtsY [K03110]
Desku_2586: Sec-independent protein translocase protein tatA/E-like protein [K03116]
Desku_2587: Sec-independent protein translocase, TatC subunit [K03118]
Desku_2139: signal peptidase I [K03100; EC 3.4.21.89]
Desku_1276: Lipoprotein signal peptidase [K03101; EC 3.4.23.36]
